CTP biosynthesis via de novo pathway in Rhodococcus wratislaviensis

Class: Pyrimidine metabolism. Proteins placed by automatic annotation (unreviewed entries).

Sub-pathway: UDP from UMP (UMPK route)
Step 1 of 1: UMP kinase (EC 2.7.4.22). Genes: pyrH (Rhow_004189, A0A402CAC5)
  UMP + ATP = UDP + ADP [RHEA:24400]

Sub-pathway: CTP from UDP
Step 2 of 2: CTP synthase (glutamine hydrolyzing) (EC 6.3.4.2). Genes: pyrG (Rhow_006274, A0A402CFH2)
  UTP + L-glutamine + ATP + H2O = CTP + L-glutamate + ADP + phosphate + 2 H(+) [RHEA:26426]
  L-glutamine + H2O = L-glutamate + NH4(+) [RHEA:15889]
  UTP + NH4(+) + ATP = CTP + ADP + phosphate + 2 H(+) [RHEA:16597]
